Dilated cardiomyopathy - Mustela lutreola (European mink)
KEGG pathway mlk05414
Organism: Mustela lutreola (European mink) (Eukaryotes > Animals > Mammals > Carnivora)
Derived from the reference map by orthology, which does not show that the pathway is active here.
Class: Human Diseases > Cardiovascular disease

Interactions and regulation (reference wiring, genes placed by orthology)
Key: -> activation, -| inhibition, => induced expression, =| repressed expression, --- binding, -+- dissociation, ..> indirect effect, -/- lost interaction, ... state change.
LAMA1/LAMA2 --- DAG1
DAG1 --- DAG1
DAG1 --- DMD; the complex of SGCD + SGCG/SGCZ + SGCB + SGCA
DMD --- ACTG1/ACTB
the complex of ITGA1 group (ITGA1, ITGA2, ITGA2B, ITGA3, ITGA4, ITGA5, ITGA6, ITGA7, ITGA8, ITGA9, ITGA10, ITGA11, ITGAV) + ITGB1 group (ITGB1, ITGB3, ITGB4, ITGB5, ITGB6, ITGB7, ITGB8) --- ACTG1/ACTB
SSPN --- the complex of SGCD + SGCG/SGCZ + SGCB + SGCA
CAV3 --- NOS1
NOS1 --- the complex of SNTA1/SNTB2/SNTB1 + DTNA + DMD
ADRB1 -> 131807579 [GNAS]/131840487 [GNAS]/131840488 [GNAS]
131807579 [GNAS]/131840487 [GNAS]/131840488 [GNAS] -> ADCY1 group (ADCY1, ADCY2, ADCY3, ADCY4, ADCY5, ADCY6, ADCY7, ADCY8, ADCY9)
ADCY1 group -> 3',5'-Cyclic AMP
3',5'-Cyclic AMP -> PRKACB/PRKACA
PRKACB/PRKACA -> CACNA1C group (CACNA1C, CACNA1D, CACNA1F, CACNA1S, CACNB1, CACNB2, CACNB3, CACNB4, CACNA2D1, CACNA2D2, CACNA2D3, CACNA2D4, CACNG1, CACNG2, CACNG3, CACNG4, CACNG5, CACNG6, CACNG7, CACNG8); RYR2 (phosphorylation)
PRKACB/PRKACA -| PLN (phosphorylation)
PLN -| ATP2A2/ATP2A3/ATP2A1
TNNC1 --- TNNI3; TNNT2
TNNT2 --- TNNI3; TPM1 group (TPM1, TPM2, TPM3, TPM4)
TNNI3 --- ACTC1
ACTC1 --- TPM1 group; MYH6/MYH7
MYH6/MYH7 --- MYL3; MYL2
MYBPC3 --- MYH6/MYH7

Genes
TNF (131834372): tumor necrosis factor isoform X1 [K03156]
ADRB1 (131830672): beta-1 adrenergic receptor [K04141]
PRKACB (131808844): cAMP-dependent protein kinase catalytic subunit beta isoform X1 [K04345; EC 2.7.11.11]
PRKACA (131823635): cAMP-dependent protein kinase catalytic subunit alpha isoform X1 [K04345; EC 2.7.11.11]
131807579: neuroendocrine secretory protein 55 [K04632]
131840487: LOW QUALITY PROTEIN: guanine nucleotide-binding protein G(s) subunit alpha isoforms XLas-like [K04632]
131840488: guanine nucleotide-binding protein G(s) subunit alpha isoform X1 [K04632]
CACNA1C (131838359): voltage-dependent L-type calcium channel subunit alpha-1C isoform X1 [K04850]
CACNA1D (131824037): voltage-dependent L-type calcium channel subunit alpha-1D isoform X1 [K04851]
CACNA1F (131821118): voltage-dependent L-type calcium channel subunit alpha-1F isoform X1 [K04853]
CACNA1S (131814910): voltage-dependent L-type calcium channel subunit alpha-1S isoform X1 [K04857]
CACNA2D1 (131829312): voltage-dependent calcium channel subunit alpha-2/delta-1 isoform X1 [K04858]
CACNA2D2 (131823959): voltage-dependent calcium channel subunit alpha-2/delta-2 isoform X1 [K04859]
CACNA2D3 (131824046): voltage-dependent calcium channel subunit alpha-2/delta-3 [K04860]
CACNA2D4 (131839695): voltage-dependent calcium channel subunit alpha-2/delta-4 [K04861]
CACNB1 (131816414): voltage-dependent L-type calcium channel subunit beta-1 isoform X1 [K04862]
CACNB2 (131838211): voltage-dependent L-type calcium channel subunit beta-2 isoform X1 [K04863]
CACNB3 (131838819): voltage-dependent L-type calcium channel subunit beta-3 isoform X1 [K04864]
CACNB4 (131827214): voltage-dependent L-type calcium channel subunit beta-4 isoform X1 [K04865]
CACNG1 (131816846): voltage-dependent calcium channel gamma-1 subunit [K04866]
CACNG2 (131839423): voltage-dependent calcium channel gamma-2 subunit [K04867]
CACNG3 (131819909): voltage-dependent calcium channel gamma-3 subunit [K04868]
CACNG4 (131816647): voltage-dependent calcium channel gamma-4 subunit [K04869]
CACNG5 (131816664): voltage-dependent calcium channel gamma-5 subunit isoform X1 [K04870]
CACNG6 (131818897): voltage-dependent calcium channel gamma-6 subunit isoform X1 [K04871]
CACNG7 (131818893): voltage-dependent calcium channel gamma-7 subunit [K04872]
CACNG8 (131818890): voltage-dependent calcium channel gamma-8 subunit [K04873]
RYR2 (131829015): ryanodine receptor 2 isoform X1 [K04962]
IGF1 (131839335): insulin-like growth factor I isoform X1 [K05459]
LAMA1 (131811428): laminin subunit alpha-1 [K05637]
LAMA2 (131833812): laminin subunit alpha-2 isoform X1 [K05637]
ACTG1 (131816144): actin, cytoplasmic 2 [K05692]
ACTB (131820100): actin, cytoplasmic 1 [K05692]
ITGB1 (131838306): integrin beta-1 [K05719]
SLC8A2 (131818324): sodium/calcium exchanger 2 [K05849]
SLC8A3 (131836744): sodium/calcium exchanger 3 isoform X1 [K05849]
SLC8A1 (131840489): sodium/calcium exchanger 1 isoform X1 [K05849]
PLN (131833864): cardiac phospholamban [K05852]
ATP2A2 (131811510): sarcoplasmic/endoplasmic reticulum calcium ATPase 2 [K05853; EC 7.2.2.10]
ATP2A3 (131816947): sarcoplasmic/endoplasmic reticulum calcium ATPase 3 isoform X1 [K05853; EC 7.2.2.10]
ATP2A1 (131819241): sarcoplasmic/endoplasmic reticulum calcium ATPase 1 [K05853; EC 7.2.2.10]
TNNC1 (131824011): troponin C, slow skeletal and cardiac muscles [K05865]
DAG1 (131823932): dystroglycan 1 [K06265]
ITGA2B (131816536): integrin alpha-IIb isoform X1 [K06476]
ITGA1 (131831728): integrin alpha-1 isoform X1 [K06480]
ITGA2 (131831727): integrin alpha-2 [K06481]
ITGA3 (131816419): integrin alpha-3 isoform X1 [K06482]
ITGA4 (131827022): integrin alpha-4 isoform X1 [K06483]
ITGA5 (131838659): integrin alpha-5 isoform X1 [K06484]
ITGA6 (131827091): integrin alpha-6 isoform X1 [K06485]
ITGAV (131826998): integrin alpha-V [K06487]
ITGB3 (131816001): integrin beta-3 [K06493]
ITGB4 (131816967): integrin beta-4 isoform X1 [K06525]
ITGA7 (131838635): integrin alpha-7 isoform X1 [K06583]
ITGA8 (131838241): integrin alpha-8 [K06584]
ITGA9 (131824375): integrin alpha-9 isoform X1 [K06585]
ITGA10 (131808792): LOW QUALITY PROTEIN: integrin alpha-10 [K06586]
ITGA11 (131835979): integrin alpha-11 [K06587]
ITGB5 (131824645): integrin beta-5 isoform X1 [K06588]
ITGB6 (131827176): integrin beta-6 isoform X1 [K06589]
ITGB7 (131838703): integrin beta-7 isoform X1 [K06590]
ITGB8 (131829482): integrin beta-8 isoform X1 [K06591]
DES (131827416): desmin [K07610]
ADCY1 (131829179): adenylate cyclase type 1 isoform X1 [K08041; EC 4.6.1.1]
ADCY2 (131831568): adenylate cyclase type 2 isoform X1 [K08042; EC 4.6.1.1]
ADCY3 (131807291): adenylate cyclase type 3 isoform X1 [K08043; EC 4.6.1.1]
ADCY4 (131836404): adenylate cyclase type 4 isoform X1 [K08044; EC 4.6.1.1]
ADCY5 (131824632): adenylate cyclase type 5 isoform X1 [K08045; EC 4.6.1.1]
ADCY6 (131838820): adenylate cyclase type 6 [K08046; EC 4.6.1.1]
ADCY7 (131818734): adenylate cyclase type 7 isoform X1 [K08047; EC 4.6.1.1]
ADCY8 (131826395): adenylate cyclase type 8 isoform X1 [K08048; EC 4.6.1.1]
ADCY9 (131819927): adenylate cyclase type 9 [K08049; EC 4.6.1.1]
TPM3 (131814624): tropomyosin 3 [K09290]
AGT (131829099): angiotensinogen [K09821]
MYL2 (131811692): myosin regulatory light chain 2, ventricular/cardiac muscle isoform [K10351]
DMD (131821653): dystrophin [K10366]
TPM1 (131835892): tropomyosin alpha-1 chain isoform X1 [K10373]
TPM2 (131812778): tropomyosin 2 [K10374]
TPM4 (131823690): tropomyosin 4 [K10375]
TNNI3 (131818809): troponin I, cardiac muscle [K12044]
TNNT2 (131814547): troponin T, cardiac muscle [K12045]
ACTC1 (131836079): actin, alpha cardiac muscle 1 [K12314]
SGCD (131831823): delta-sarcoglycan [K12563]
SGCG (131814022): gamma-sarcoglycan [K12564]
SGCA (131816409): alpha-sarcoglycan [K12565]
SGCB (131824200): beta-sarcoglycan [K12566]
TTN (131827034): titin isoform X1 [K12567; EC 2.7.11.1]
MYBPC3 (131812420): myosin-binding protein C, cardiac-type [K12568]
EMD (131821715): emerin [K12569]
LMNA (131815267): lamin [K12641]
MYL3 (131823860): myosin light chain 3 [K12749]
CAV3 (131825800): caveolin-3 [K12959]
NOS1 (131811917): nitric oxide synthase 1 isoform X1 [K13240; EC 1.14.13.39]
TGFB1 (131817494): transforming growth factor beta-1 proprotein isoform X1 [K13375]
TGFB2 (131815106): transforming growth factor beta-2 proprotein isoform X1 [K13376]
TGFB3 (131836852): transforming growth factor beta-3 proprotein [K13377]
MYH6 (131836367): myosin heavy chain 6/7 [K17751]
MYH7 (131836369): myosin heavy chain 6/7 [K17751]
SSPN (131838934): sarcospan [K22194]
SNTA1 (131807840): alpha-syntrophin [K24063]
SNTB2 (131818983): beta-syntrophin [K24064]
SNTB1 (131826449): beta-syntrophin [K24064]
DTNA (131811110): dystrobrevin alpha [K26998]
SGCZ (131820681): zeta-sarcoglycan [K27062]
